Cofactor and Prosthetic Group Biosynthesis in Nocardioides terrae CGMCC 1 7056
Subsystem of EMBL GEMs Nocardioides terrae CGMCC 1 7056, a genome-scale metabolic model of Nocardioides terrae CGMCC 1 7056. It holds 92 reactions and 90 genes.
The model file names no subsystems; reactions are grouped by the subsystem or pathway that their identifiers have in BiGG, VMH, KEGG or MetaCyc, so a group may be only a fragment of its pathway.

1. 4-amino-4-deoxychorismate synthase (ADCS), EC 2.6.1.85
   Chorismate + L-Glutamine → 4-amino-4-deoxychorismate + L-Glutamate  (cytosol)
   Genes: WP_091121690.1 and WP_091121692.1

2. 4-aminobenzoate synthase (ADCL), EC 4.1.3.38
   4-amino-4-deoxychorismate → 4-Aminobenzoate + H+ + Pyruvate  (cytosol)
   Genes: WP_091125173.1

3. Dihydropteroate synthase (DHPS2), EC 2.5.1.15
   4-Aminobenzoate + 6-hydroxymethyl-dihydropterin pyrophosphate → Dihydropteroate + Diphosphate  (cytosol)
   Genes: WP_091122045.1 or WP_091124598.1

4. Dihydrofolate synthase (DHFS), EC 6.3.2.17
   ATP + Dihydropteroate + L-Glutamate → ADP + 7,8-Dihydrofolate + H+ + Phosphate  (cytosol)
   Genes: WP_091122924.1

5. Dihydrofolate reductase (DHFR), EC 1.5.1.3
   7,8-Dihydrofolate + H+ + NADPH ⇌ NADP+ + 5,6,7,8-Tetrahydrofolate  (cytosol)
   Genes: WP_091120431.1 or WP_091123853.1

6. 1-deoxy-D-xylulose 5-phosphate synthase (DXPS), EC 2.2.1.7
   Glyceraldehyde 3-phosphate + H+ + Pyruvate → CO2 + 1-deoxy-D-xylulose 5-phosphate  (cytosol)
   Genes: WP_091120928.1

7. 1-deoxy-D-xylulose reductoisomerase (DXPRIi), EC 1.1.1.267
   1-deoxy-D-xylulose 5-phosphate + H+ + NADPH → 2-C-methyl-D-erythritol 4-phosphate + NADP+  (cytosol)
   Genes: WP_091121469.1

8. 2-C-methyl-D-erythritol 4-phosphate cytidylyltransferase (MEPCT), EC 2.7.7.60
   2-C-methyl-D-erythritol 4-phosphate + CTP + H+ → 4-(cytidine 5'-diphospho)-2-C-methyl-D-erythritol + Diphosphate  (cytosol)
   Genes: WP_091120058.1

9. 4-(cytidine 5'-diphospho)-2-C-methyl-D-erythritol kinase (CDPMEK), EC 2.7.1.148
   4-(cytidine 5'-diphospho)-2-C-methyl-D-erythritol + ATP → 2-phospho-4-(cytidine 5'-diphospho)-2-C-methyl-D-erythritol + ADP + H+  (cytosol)
   Genes: WP_091122520.1

10. 2-C-methyl-D-erythritol 2,4-cyclodiphosphate synthase (MECDPS), EC 4.6.1.12
   2-phospho-4-(cytidine 5'-diphospho)-2-C-methyl-D-erythritol → 2-C-methyl-D-erythritol 2,4-cyclodiphosphate + CMP  (cytosol)
   Genes: WP_091120055.1

11. 2C-methyl-D-erythritol 2,4 cyclodiphosphate dehydratase (MECDPDH2)
   2-C-methyl-D-erythritol 2,4-cyclodiphosphate + NADH → 1-hydroxy-2-methyl-2-(E)-butenyl 4-diphosphate + H2O + NAD+  (cytosol)
   Genes: WP_091121465.1

12. 1-hydroxy-2-methyl-2-(E)-butenyl 4-diphosphate reductase (dmpp) (DMPPS), EC 1.17.1.2
   H+ + 1-hydroxy-2-methyl-2-(E)-butenyl 4-diphosphate + NADH → Dimethylallyl diphosphate + H2O + NAD+  (cytosol)
   Genes: WP_091119741.1 or WP_091121081.1

13. Dimethylallyltranstransferase (DMATT), EC 2.5.1.1
   Dimethylallyl diphosphate + Isopentenyl diphosphate → Geranyl diphosphate + Diphosphate  (cytosol)
   Genes: WP_091121271.1

14. Geranyltranstransferase (GRTT), EC 2.5.1.10
   Geranyl diphosphate + Isopentenyl diphosphate → Farnesyl diphosphate + Diphosphate  (cytosol)
   Genes: WP_091119796.1 or WP_091121271.1

15. Octaprenyl pyrophosphate synthase (OCTDPS), EC 2.5.1.90
   Farnesyl diphosphate + 5 Isopentenyl diphosphate → All-trans-Octaprenyl diphosphate + 5 Diphosphate  (cytosol)
   Genes: WP_091121271.1

16. 1,4-dihydroxy-2-naphthoate octaprenyltransferase (DHNAOT)
   1,4-Dihydroxy-2-naphthoate + All-trans-Octaprenyl diphosphate → 2-Demethylmenaquinone 8 + CO2 + H+ + Diphosphate  (cytosol)
   Genes: WP_091122140.1

17. Isopentenyl-diphosphate D-isomerase (IPDDI), EC 5.3.3.2
   Isopentenyl diphosphate ⇌ Dimethylallyl diphosphate  (cytosol)
   Genes: WP_091119747.1

18. 1-hydroxy-2-methyl-2-(E)-butenyl 4-diphosphate reductase (ipdp) (IPDPS), EC 1.17.1.2
   H+ + 1-hydroxy-2-methyl-2-(E)-butenyl 4-diphosphate + NADH → H2O + Isopentenyl diphosphate + NAD+  (cytosol)
   Genes: WP_091119741.1 or WP_091121081.1

19. Glutamyl-tRNA synthetase (GLUTRS), EC 6.1.1.24
   ATP + L-Glutamate + TRNA (Glu) → AMP + L-Glutamyl-tRNA(Glu) + Diphosphate  (cytosol)

20. Glutamyl-tRNA reductase (GLUTRR), EC 1.2.1.70
   L-Glutamyl-tRNA(Glu) + H+ + NADPH → L-Glutamate 1-semialdehyde + NADP+ + TRNA (Glu)  (cytosol)
   Genes: WP_091122119.1

21. Glutamate-1-semialdehyde aminotransferase (G1SAT), EC 5.4.3.8
   L-Glutamate 1-semialdehyde ⇌ 5-Amino-4-oxopentanoate  (cytosol)
   Genes: WP_091122126.1

22. Porphobilinogen synthase (PPBNGS), EC 4.2.1.24
   2 5-Amino-4-oxopentanoate → H+ + 2 H2O + Porphobilinogen  (cytosol)
   Genes: WP_091122123.1

23. Hydroxymethylbilane synthase (HMBS), EC 4.3.1.8
   H2O + 4 Porphobilinogen → Hydroxymethylbilane + 4 Ammonium  (cytosol)
   Genes: WP_091122268.1

24. Uroporphyrinogen-III synthase (UPP3S), EC 4.2.1.75
   Hydroxymethylbilane → H2O + Uroporphyrinogen III  (cytosol)
   Genes: WP_091122121.1 or WP_091122248.1

25. Uroporphyrinogen methyltransferase (UPP3MT), EC 2.1.1.107
   2 S-Adenosyl-L-methionine + Uroporphyrinogen III → 2 S-Adenosyl-L-homocysteine + Dihydrosirohydrochlorin + H+  (cytosol)
   Genes: WP_091122248.1 or WP_091123533.1

26. Sirohydrochlorin dehydrogenase (NAD) (SHCHD2), EC 1.3.1.76
   Dihydrosirohydrochlorin + NAD+ → H+ + NADH + Sirohydrochlorin  (cytosol)
   Genes: WP_091123533.1

27. Sirohydrochlorin ferrochelatase (SHCHF), EC 4.99.1.4
   Fe2+ + Sirohydrochlorin → 3 H+ + Siroheme  (cytosol)
   Genes: WP_091123533.1

28. SHCHD3
   Dihydrosirohydrochlorin + NAD+ → H+ + NADH + Sirohydrochlorin 2  (cytosol)
   Genes: WP_091123533.1

29. Uroporphyrinogen decarboxylase (uroporphyrinogen III) (UPPDC1), EC 4.1.1.37
   4 H+ + Uroporphyrinogen III → 4 CO2 + Coproporphyrinogen III  (cytosol)
   Genes: WP_091122388.1

30. Coproporphyrinogen oxidase (O2 required) (CPPPGO), EC 1.3.3.3
   Coproporphyrinogen III + 2 H+ + O2 → 2 CO2 + 2 H2O + Protoporphyrinogen IX  (cytosol)
   Genes: WP_091118915.1

31. Protoporphyrinogen oxidase (aerobic) (PPPGO), EC 1.3.3.4
   1.5 O2 + Protoporphyrinogen IX → 3 H2O + Protoporphyrin  (cytosol)
   Genes: WP_091122378.1

32. Ferrochelatase (FCLT), EC 4.99.1.1
   Fe2+ + Protoporphyrin → 2 H+ + Protoheme  (cytosol)
   Genes: WP_091120977.1

33. Aspartate 1-decarboxylase (ASP1DC), EC 4.1.1.15
   L-Aspartate + H+ → Beta-Alanine + CO2  (cytosol)
   Genes: WP_091122059.1 or WP_091123426.1

34. Pantothenate synthase (PANTS), EC 6.3.2.1
   Beta-Alanine + ATP + (R)-Pantoate → AMP + H+ + (R)-Pantothenate + Diphosphate  (cytosol)
   Genes: WP_091122056.1 or WP_091126488.1

35. Pantothenate kinase (PNTK), EC 2.7.1.33
   ATP + (R)-Pantothenate → D-4'-Phosphopantothenate + ADP + H+  (cytosol)
   Genes: WP_091122067.1 or WP_091124771.1

36. Phosphopantothenate-cysteine ligase (PPNCL2), EC 6.3.2.5
   D-4'-Phosphopantothenate + CTP + L-Cysteine → N-((R)-4-Phosphopantothenoyl)-L-cysteine + CMP + H+ + Diphosphate  (cytosol)
   Genes: WP_091125234.1

37. Phosphopantothenoylcysteine decarboxylase (PPCDC), EC 4.1.1.36
   N-((R)-4-Phosphopantothenoyl)-L-cysteine + H+ → CO2 + Pantetheine 4'-phosphate  (cytosol)
   Genes: WP_091125234.1

38. Pantetheine-phosphate adenylyltransferase (PTPATi), EC 2.7.7.3
   ATP + H+ + Pantetheine 4'-phosphate → Dephospho-CoA + Diphosphate  (cytosol)
   Genes: WP_091123364.1

39. Dephospho-CoA kinase (DPCOAK), EC 2.7.1.24
   ATP + Dephospho-CoA → ADP + CoA + H+  (cytosol)
   Genes: WP_091121522.1

40. L-aspartate oxidase (ASPO3)
   L-Aspartate + Ubiquinone-8 → H+ + Iminoaspartate + Ubiquinol-8  (cytosol)
   Genes: WP_091122063.1

41. Quinolinate synthase (QULNS), EC 2.5.1.72
   Dihydroxyacetone phosphate + Iminoaspartate → 2 H2O + Phosphate + Quinolinate  (cytosol)
   Genes: WP_091121380.1

42. Nicotinate-nucleotide diphosphorylase (carboxylating) (NNDPR), EC 2.4.2.19
   2 H+ + 5-Phospho-alpha-D-ribose 1-diphosphate + Quinolinate → CO2 + Nicotinate D-ribonucleotide + Diphosphate  (cytosol)
   Genes: WP_091122065.1

43. L-aspartate oxidase (ASPO4)
   L-Aspartate + Menaquinone 8 → H+ + Iminoaspartate + Menaquinol 8  (cytosol)
   Genes: WP_091122063.1

44. L-aspartate oxidase (ASPO5), EC 1.5.99
   L-Aspartate + Fumarate → H+ + Iminoaspartate + Succinate  (cytosol)
   Genes: WP_091122063.1

45. L-aspartate oxidase (ASPO6), EC 1.4.3.16
   L-Aspartate + O2 → H+ + Hydrogen peroxide + Iminoaspartate  (cytosol)
   Genes: WP_091122063.1

46. 3,4-Dihydroxy-2-butanone-4-phosphate synthase (DB4PS), EC 4.1.99.12
   D-Ribulose 5-phosphate → 3,4-dihydroxy-2-butanone 4-phosphate + Formate + H+  (cytosol)
   Genes: WP_091123274.1

47. Riboflavin synthase (RBFSa), EC 2.5.1.78
   4-(1-D-Ribitylamino)-5-aminouracil + 3,4-dihydroxy-2-butanone 4-phosphate → 6,7-Dimethyl-8-(1-D-ribityl)lumazine + 2 H2O + Phosphate  (cytosol)
   Genes: WP_091125263.1 and WP_091125268.1

48. Riboflavin synthase (RBFSb), EC 2.5.1.9
   2 6,7-Dimethyl-8-(1-D-ribityl)lumazine → 4-(1-D-Ribitylamino)-5-aminouracil + Riboflavin  (cytosol)
   Genes: WP_091125263.1 and WP_091125268.1

49. Riboflavin kinase (RBFK), EC 2.7.1.26
   ATP + Riboflavin → ADP + FMN + H+  (cytosol)
   Genes: WP_091121440.1 or WP_091123442.1

50. FMN adenylyltransferase (FMNAT), EC 2.7.7.2
   ATP + FMN + H+ → FAD + Diphosphate  (cytosol)
   Genes: WP_091121440.1

51. FMN reductase (FMNRx), EC 1.5.1.42
   FMN + H+ + NADH → Reduced FMN + NAD+  (cytosol)
   Genes: WP_091122382.1 or WP_091123541.1 or WP_091123960.1

52. GDP diphosphokinase (GDPDPK), EC 2.7.6.5
   ATP + GDP → AMP + H+ + Guanosine 3',5'-bis(diphosphate)  (cytosol)

53. Guanosine-3',5'-bis(diphosphate) 3'-diphosphatase (PPGPPDP), EC 3.1.7.2
   H2O + Guanosine 3',5'-bis(diphosphate) → GDP + Diphosphate  (cytosol)
   Genes: WP_091126698.1

54. Glutathione oxidoreductase (GTHOr), EC 1.8.1.7
   Oxidized glutathione + H+ + NADPH ⇌ 2 Reduced glutathione + NADP+  (cytosol)

55. GTP cyclohydrolase I (GTPCI), EC 3.5.4.16
   GTP + H2O → 2-Amino-4-hydroxy-6-(erythro-1,2,3-trihydroxypropyl)dihydropteridine triphosphate + Formate + H+  (cytosol)
   Genes: WP_091122042.1 or WP_091125108.1

56. Dihydroneopterin triphosphate pyrophosphatase (DNTPPA), EC 3.6.1.67
   2-Amino-4-hydroxy-6-(erythro-1,2,3-trihydroxypropyl)dihydropteridine triphosphate + H2O → Dihydroneopterin monophosphate + H+ + Diphosphate  (cytosol)
   Genes: WP_091119993.1 or WP_091124296.1 or WP_091125411.1 or WP_091126447.1 or WP_091126710.1

57. Dihydroneopterin monophosphate dephosphorylase (DNMPPA), EC 3.6.1.-
   Dihydroneopterin monophosphate + H2O → Dihydroneopterin + Phosphate  (cytosol)
   Genes: WP_091121313.1 or WP_091123386.1 or WP_091125411.1 or WP_091126710.1

58. Dihydroneopterin aldolase reversible (DHNPA2r), EC 4.1.2.25
   Dihydroneopterin ⇌ 6-hydroxymethyl dihydropterin + Glycolaldehyde  (cytosol)
   Genes: WP_091122046.1

59. 6-hydroxymethyl-dihydropterin pyrophosphokinase (HPPK2), EC 2.7.6.3
   6-hydroxymethyl dihydropterin + ATP → 6-hydroxymethyl-dihydropterin pyrophosphate + AMP + H+  (cytosol)
   Genes: WP_091122049.1

60. GTP cyclohydrolase II (25drapp) (GTPCII2), EC 3.5.4.25
   GTP + 3 H2O → 2,5-Diamino-6-(ribosylamino)-4-(3H)-pyrimidinone 5'-phosphate + Formate + 2 H+ + Diphosphate  (cytosol)
   Genes: WP_091123274.1

61. Diaminohydroxyphosphoribosylaminopryrimidine deaminase (25drapp) (DHPPDA2), EC 3.5.4.26
   2,5-Diamino-6-(ribosylamino)-4-(3H)-pyrimidinone 5'-phosphate + H+ + H2O → 5-Amino-6-(5'-phosphoribosylamino)uracil + Ammonium  (cytosol)
   Genes: WP_091125414.1

62. 5-amino-6-(5-phosphoribosylamino)uracil reductase (APRAUR), EC 1.1.1.193
   5-Amino-6-(5'-phosphoribosylamino)uracil + H+ + NADPH → 5-Amino-6-(5'-phosphoribitylamino)uracil + NADP+  (cytosol)
   Genes: WP_091120193.1

63. Pyrimidine phosphatase (PMDPHT), EC 3.1.3.-
   5-Amino-6-(5'-phosphoribitylamino)uracil + H2O → 4-(1-D-Ribitylamino)-5-aminouracil + Phosphate  (cytosol)

64. GTP diphosphokinase (GTPDPK), EC 2.7.6.5
   ATP + GTP → AMP + Guanosine 3'-diphosphate 5'-triphosphate + H+  (cytosol)
   Genes: WP_091125398.1 or WP_091126147.1

65. Guanosine 3'-diphosphate 5'-triphosphate 3'-diphosphatase (GDPTPDP), EC 3.1.7.2
   Guanosine 3'-diphosphate 5'-triphosphate + H2O → GTP + Diphosphate  (cytosol)
   Genes: WP_091126698.1

66. Isochorismate synthase (ICHORS), EC 5.4.4.2
   Chorismate ⇌ Isochorismate  (cytosol)
   Genes: WP_091122164.1

67. 2-succinyl-6-hydroxy-2,4-cyclohexadiene 1-carboxylate synthase (SHCHCS2)
   Isochorismate + Succinate semialdehyde-thiamin diphosphate anion → 2-Succinyl-6-hydroxy-2,4-cyclohexadiene-1-carboxylate + Pyruvate + Thiamine diphosphate  (cytosol)
   Genes: WP_091122151.1

68. O-succinylbenzoate-CoA synthase (SUCBZS), EC 4.2.1.113
   2-Succinyl-6-hydroxy-2,4-cyclohexadiene-1-carboxylate → H2O + O-Succinylbenzoate  (cytosol)
   Genes: WP_091122148.1 or WP_091126632.1

69. O-succinylbenzoate-CoA ligase (SUCBZL), EC 6.2.1.26
   ATP + CoA + O-Succinylbenzoate → AMP + Diphosphate + O-Succinylbenzoyl-CoA  (cytosol)
   Genes: WP_091122147.1 or WP_091124657.1

70. Naphthoate synthase (NPHS), EC 4.1.3.36
   O-Succinylbenzoyl-CoA → CoA + 1,4-Dihydroxy-2-naphthoate  (cytosol)
   Genes: WP_091120631.1

71. 2-oxoglutarate decarboxylase (OXGDC2), EC 4.1.1.71
   2-Oxoglutarate + H+ + Thiamine diphosphate → CO2 + Succinate semialdehyde-thiamin diphosphate anion  (cytosol)
   Genes: WP_091122151.1

72. 3-methyl-2-oxobutanoate hydroxymethyltransferase (MOHMT), EC 2.1.2.11
   3-Methyl-2-oxobutanoate + H2O + 5,10-Methylenetetrahydrofolate → 2-Dehydropantoate + 5,6,7,8-Tetrahydrofolate  (cytosol)
   Genes: WP_091120778.1 or WP_091124549.1

73. 2-dehydropantoate 2-reductase (DPR), EC 1.1.1.169
   2-Dehydropantoate + H+ + NADPH → NADP+ + (R)-Pantoate  (cytosol)
   Genes: WP_091123054.1 or WP_091126525.1

74. NAD diphosphatase (NADDP), EC 3.6.1.9
   H2O + NAD+ → AMP + 2 H+ + NMN  (cytosol)
   Genes: WP_091122993.1

75. NMN nucleosidase (NMNN), EC 3.2.2.14
   H2O + NMN → H+ + Nicotinamide + Alpha-D-Ribose 5-phosphate  (cytosol)

76. Nicotinamidase (NNAM), EC 3.5.1.19
   H2O + Nicotinamide → Nicotinate + Ammonium  (cytosol)
   Genes: WP_091125472.1

77. NAD kinase (NADK), EC 2.7.1.23
   ATP + NAD+ → ADP + H+ + NADP+  (cytosol)
   Genes: WP_091126522.1

78. Ribosylnicotinamide kinase (RNMK), EC 2.7.1.22
   ATP + N Ribosylnicotinamide C11H15N2O5 → ADP + H+ + NMN  (cytosol)
   Genes: WP_091120301.1

79. Thiamine kinase (TMK), EC 2.7.1.89
   ATP + Thiamin → ADP + H+ + Thiamin monophosphate  (cytosol)

80. Thiamine-phosphate kinase (TMPK), EC 2.7.4.16
   ATP + Thiamin monophosphate → ADP + Thiamine diphosphate  (cytosol)
   Genes: WP_091123128.1

81. 4-Hydroxy-L-threonine kinase (4HTHRK), EC 2.7.1
   4-Hydroxy-L-threonine + ATP → ADP + H+ + O-Phospho-4-hydroxy-L-threonine  (cytosol)

82. 4-Hydroxy-L-threonine synthase (4HTHRS), EC 4.2.3.1
   H2O + O-Phospho-4-hydroxy-L-threonine → 4-Hydroxy-L-threonine + Phosphate  (cytosol)
   Genes: WP_091119121.1

83. D-alanine transaminase (ALATA_D2)
   D-Alanine + Pyridoxal 5'-phosphate → Pyridoxamine 5'-phosphate + Pyruvate  (cytosol)
   Genes: WP_091123706.1

84. Hypothetical enyme (HYPOE), EC 3.1.3.74
   H2O + Pyridoxamine 5'-phosphate → Phosphate + Pyridoxamine  (cytosol)
   Genes: WP_091125542.1

85. Pyridoxamine kinase (PYDAMK), EC 2.7.1.35
   ATP + Pyridoxamine → ADP + H+ + Pyridoxamine 5'-phosphate  (cytosol)
   Genes: WP_091120042.1

86. Pyridoxamine 5'-phosphate oxidase (PYAM5PO), EC 1.4.3.5
   H2O + O2 + Pyridoxamine 5'-phosphate → Hydrogen peroxide + Ammonium + Pyridoxal 5'-phosphate  (cytosol)
   Genes: WP_091124231.1

87. Alanine transaminase (ALATA_L2)
   L-Alanine + Pyridoxal 5'-phosphate → Pyridoxamine 5'-phosphate + Pyruvate  (cytosol)
   Genes: WP_091123706.1

88. Pyridoxal 5-phosphate phosphatase (PYDXPP), EC 3.1.3.74
   H2O + Pyridoxal 5'-phosphate → Phosphate + Pyridoxal  (cytosol)
   Genes: WP_091120042.1 or WP_091120726.1 or WP_091120731.1 or WP_091125542.1

89. Pyridoxal kinase (PYDXK), EC 2.7.1.35
   ATP + Pyridoxal → ADP + H+ + Pyridoxal 5'-phosphate  (cytosol)
   Genes: WP_091120042.1

90. Pyridoxine 5'-phosphate oxidase (PDX5POi), EC 1.4.3.5
   O2 + Pyridoxine 5'-phosphate → Hydrogen peroxide + Pyridoxal 5'-phosphate  (cytosol)
   Genes: WP_091124231.1

91. Pyridoxine 5-phosphate phosphatase (PDXPP), EC 3.1.3.74
   H2O + Pyridoxine 5'-phosphate → Phosphate + Pyridoxine  (cytosol)
   Genes: WP_091120042.1 or WP_091120731.1 or WP_091125542.1

92. Pyridoxine kinase (PYDXNK), EC 2.7.1.35
   ATP + Pyridoxine → ADP + H+ + Pyridoxine 5'-phosphate  (cytosol)
   Genes: WP_091120042.1

Genes: WP_091119121.1, WP_091125173.1, WP_091121690.1, WP_091121692.1, WP_091123706.1, WP_091120193.1, WP_091122059.1, WP_091123426.1, WP_091122063.1, WP_091122520.1, WP_091118915.1, WP_091123274.1, WP_091120431.1, WP_091123853.1, WP_091122924.1, WP_091122140.1, WP_091122046.1, WP_091125414.1, WP_091122045.1, WP_091124598.1, WP_091121271.1, WP_091119741.1, WP_091121081.1, WP_091121313.1, WP_091123386.1, WP_091125411.1, WP_091126710.1, WP_091119993.1, WP_091124296.1, WP_091126447.1, WP_091121522.1, WP_091123054.1, WP_091126525.1, WP_091121469.1, WP_091120928.1, WP_091120977.1, WP_091121440.1, WP_091122382.1, WP_091123541.1, WP_091123960.1, WP_091122126.1, WP_091126698.1, WP_091122119.1, WP_091119796.1, WP_091122042.1, WP_091125108.1, WP_091125398.1, WP_091126147.1, WP_091122268.1, WP_091122049.1, WP_091125542.1, WP_091122164.1, WP_091119747.1, WP_091121465.1, WP_091120055.1, WP_091120058.1, WP_091120778.1, WP_091124549.1, WP_091122993.1, WP_091126522.1, WP_091125472.1, WP_091122065.1, WP_091120631.1, WP_091122151.1, WP_091122056.1, WP_091126488.1, WP_091124231.1, WP_091120042.1, WP_091120731.1, WP_091122067.1, WP_091124771.1, WP_091122123.1, WP_091125234.1, WP_091122378.1, WP_091123364.1, WP_091120726.1, WP_091121380.1, WP_091123442.1, WP_091125263.1, WP_091125268.1, WP_091120301.1, WP_091123533.1, WP_091122147.1, WP_091124657.1, WP_091122148.1, WP_091126632.1, WP_091123128.1, WP_091122248.1, WP_091122121.1, WP_091122388.1